L-arginine biosynthesis in Linderina pennispora

Class: Amino-acid biosynthesis. Proteins placed by automatic annotation (unreviewed entries).

Sub-pathway: N(2)-acetyl-L-ornithine from L-glutamate
Step 1 of 4: amino-acid N-acetyltransferase (EC 2.3.1.1). Genes: DL89DRAFT_177556 (A0A1Y1W5I7)
  L-glutamate + acetyl-CoA = N-acetyl-L-glutamate + CoA + H(+) [RHEA:24292]
Step 1 of 4: amino-acid N-acetyltransferase (EC 2.3.1.1); glutamate N-acetyltransferase (EC 2.3.1.35). Genes: DL89DRAFT_178180 (A0A1Y1W4Q4)
  L-glutamate + acetyl-CoA = N-acetyl-L-glutamate + CoA + H(+) [RHEA:24292]
  N(2)-acetyl-L-ornithine + L-glutamate = N-acetyl-L-glutamate + L-ornithine [RHEA:15349]
Step 2 of 4: acetylglutamate kinase (EC 2.7.2.8). Genes: DL89DRAFT_320970 (A0A1Y1WII6)
  N-acetyl-L-glutamate + ATP = N-acetyl-L-glutamyl 5-phosphate + ADP [RHEA:14629]

Not placed at a step:
Other members. Genes: DL89DRAFT_255486 (A0A1Y1WJ77)
